Organism: Hordeum vulgare
Source: MapMan bin assignment (PLAZA 5.0)

Peroxidase (12):
Horvu_MOREX_7H01G311200, Horvu_MOREX_6H01G601100, Horvu_MOREX_7H01G348600, Horvu_MOREX_4H01G196000, Horvu_MOREX_2H01G011700, Horvu_MOREX_2H01G057900, Horvu_MOREX_4H01G314500, Horvu_MOREX_2H01G454900, Horvu_MOREX_5H01G206000, Horvu_MOREX_6H01G474600, Horvu_MOREX_2H01G085100, Horvu_MOREX_2H01G623000

Monodehydroascorbate reductase (5):
Horvu_MOREX_7H01G355600, Horvu_MOREX_7H01G408600, Horvu_MOREX_6H01G419000, Horvu_MOREX_4H01G010000, Horvu_MOREX_6H01G418900

Dehydroascorbate reductase (2):
Horvu_MOREX_1H01G051900 Horvu_MOREX_7H01G219000

Glutathione reductase (2):
Horvu_MOREX_4H01G426900, Horvu_MOREX_6H01G570000

Cyt-b561 electron shuttle hemoprotein (7):
Horvu_MOREX_7H01G380700, Horvu_MOREX_1H01G291100, Horvu_MOREX_6H01G359600, Horvu_MOREX_2H01G558800, Horvu_MOREX_4H01G050400, Horvu_MOREX_7H01G451800, Horvu_MOREX_3H01G682200

Metabolism (29):
Horvu_MOREX_5H01G493300, Horvu_MOREX_7H01G284100, Horvu_MOREX_2H01G035800, Horvu_MOREX_4H01G003400, Horvu_MOREX_3H01G551700, Horvu_MOREX_3H01G669000, Horvu_MOREX_1H01G133800, Horvu_MOREX_5H01G232800, Horvu_MOREX_4H01G191700, Horvu_MOREX_5H01G186000, Horvu_MOREX_4H01G110600, Horvu_MOREX_3H01G267600, Horvu_MOREX_4H01G212700, Horvu_MOREX_4H01G542600, Horvu_MOREX_1H01G388400, Horvu_MOREX_4H01G332900, Horvu_MOREX_6H01G092600, Horvu_MOREX_5H01G464300, Horvu_MOREX_7H01G432600, Horvu_MOREX_3H01G250900, Horvu_MOREX_6H01G522100, Horvu_MOREX_6H01G195700, Horvu_MOREX_3H01G527700, Horvu_MOREX_2H01G769300, Horvu_MOREX_5H01G081700,
Horvu_MOREX_3H01G625800, Horvu_MOREX_4H01G374600, Horvu_MOREX_3H01G028100, Horvu_MOREX_1H01G573100

MapMan bin: Redox homeostasis > ascorbate-based redox regulation
Identifier: 10.5
Parent bin: Redox homeostasis
Child terms with annotated genes: Redox homeostasis > ascorbate-based redox regulation > ascorbate peroxidase (APX) (12); Redox homeostasis > ascorbate-based redox regulation > monodehydroascorbate reductase (MDAR) (5); Redox homeostasis > ascorbate-based redox regulation > dehydroascorbate reductase (DHAR) (2); Redox homeostasis > ascorbate-based redox regulation > glutathione reductase (GR) (2); Redox homeostasis > ascorbate-based redox regulation > cyt-b561 electron shuttle hemoprotein (CYBASC) (7); Redox homeostasis > ascorbate-based redox regulation > ascorbate metabolism (29)
